# Glutamatergic synapse - Phodopus roborovskii (desert hamster)
KEGG pathway prob04724
Organism: Phodopus roborovskii (desert hamster) (Eukaryotes > Animals > Mammals > Rodents)
Derived from the reference map by orthology, which does not show that the pathway is active here.
Class: Organismal Systems > Nervous system

Interactions and regulation (reference wiring, genes placed by orthology):
Grm7 activates Gnai1 group (Gnai1, Gnai3, Gnai2, Gnao1, Gnb1, Gnb2, Gnb3, Gnb4, Gnb5, Gng3, Gng4, Gngt1).
Gnai1 group activates Kcnj3.
Gnai1 group inhibits Adcy1 group (Adcy1, Adcy2, Adcy3, Adcy4, Adcy5, Adcy6, Adcy7, Adcy8, Adcy9) and 127229890 [CACNA1A].
Adcy1 group activates 3',5'-Cyclic AMP.
3',5'-Cyclic AMP activates Prkaca/Prkacb.
Kcnj3 inhibits 127229890 [CACNA1A].
Lzts3 binds Shank1/Shank3/Shank2.
Shank1/Shank3/Shank2 binds Homer3/Homer1/Homer2.
Homer3/Homer1/Homer2 binds Homer3/Homer1/Homer2.
Homer3/Homer1/Homer2 binds Grm5/127237692 [GRM1]/127237766 [GRM1].
Grm5/127237692 [GRM1]/127237766 [GRM1] activates Grin1 group (Grin1, Grin2a, Grin2b, Grin2c, Grin2d, Grin3a, Grin3b, 127225856 [GRIN3A]), Trpc1, 127229038 [GNAQ] and Gnas/127222868 [GNAS].
Grm5/127237692 [GRM1]/127237766 [GRM1] binds Homer3/Homer1/Homer2.
Grm5/127237692 [GRM1]/127237766 [GRM1] binds Ncdn.
Grin1 group binds Dlg4.
Dlg4 binds Dlgap1.
Dlgap1 binds Shank1/Shank3/Shank2.
Gnas/127222868 [GNAS] activates Adcy1 group.
Adcy1 group activates L-Glutamine.
L-Glutamine activates Prkaca/Prkacb.
127229038 [GNAQ] activates Plcb4 group (Plcb4, Plcb1, Plcb2, Plcb3).
Plcb4 group activates D-myo-Inositol 1,4,5-trisphosphate and Diacylglycerol.
Diacylglycerol activates Prkca/Prkcb/Prkcg.
Prkca/Prkcb/Prkcg activates Pla2g4f group (Pla2g4f, Pla2g4d, Pla2g4e, Pla2g4b, Pla2g4a), Pld2/Pld1 and Mapk1/Mapk3/127216731 [ERK].
D-myo-Inositol 1,4,5-trisphosphate activates Itpr1/Itpr2/Itpr3.
Homer3/Homer1/Homer2 binds Itpr1/Itpr2/Itpr3.
Ppp3cb group (Ppp3cb, Ppp3ca, Ppp3cc, Ppp3r2, Ppp3r1) activates Grm5/127237692 [GRM1]/127237766 [GRM1].
L-Glutamate activates Grm5, Grm3, Grm4/Grm8, Grm2/Grm3, Grik1 group (Grik1, Grik2, Grik3, Grik4, Grik5), Gria1 group (Gria1, Gria2, Gria3, Gria4), Grin1 group, Grm5/127237692 [GRM1]/127237766 [GRM1], Grm4/Grm6 and Grm7/Grm8.
Grm2/Grm3 activates Gnai1 group and Grk3/Grk2.
Grm4/Grm8 activates Gnai1 group.
Grm2/Grm3 activates Gnai3 group (Gnai1, Gnai3, Gnai2, Gnao1).
Gnai3 group inhibits Adcy1 group.
Grm7/Grm8 activates Gnai3 group.
Grm4/Grm6 activates Gnai3 group.
Calcium cation activates Prkca/Prkcb/Prkcg.

Genes:
Grk3 (127215942): beta-adrenergic receptor kinase 2 isoform X1 [K00910; EC 2.7.11.15]
Grk2 (127228646): beta-adrenergic receptor kinase 1 [K00910; EC 2.7.11.15]
Pld2 (127219002): phospholipase D2 [K01115; EC 3.1.4.4]
Pld1 (127223360): phospholipase D1 isoform X1 [K01115; EC 3.1.4.4]
Gls2 (127215638): glutaminase liver isoform, mitochondrial isoform X1 [K01425; EC 3.5.1.2]
Gls (127226207): glutaminase kidney isoform, mitochondrial isoform X1 [K01425; EC 3.5.1.2]
Glul (127223425): glutamine synthetase [K01915; EC 6.3.1.2]
Prkca (127218483): protein kinase C alpha type isoform X1 [K02677; EC 2.7.11.13]
127229890: voltage-dependent calcium channel P/Q type alpha-1A [K04344]
Prkaca (127229872): cAMP-dependent protein kinase catalytic subunit alpha isoform X1 [K04345; EC 2.7.11.11]
Prkacb (127229917): cAMP-dependent protein kinase catalytic subunit beta isoform X1 [K04345; EC 2.7.11.11]
Ppp3cb (127214138): serine/threonine-protein phosphatase 2B catalytic subunit beta isoform isoform X1 [K04348; EC 3.1.3.16]
Ppp3ca (127222969): protein phosphatase 3 catalytic subunit alpha isoform X1 [K04348; EC 3.1.3.16]
Ppp3cc (127230207): serine/threonine-protein phosphatase 2B catalytic subunit gamma isoform isoform X1 [K04348; EC 3.1.3.16]
127216731: mitogen-activated protein kinase 1 [K04371; EC 2.7.11.24]
Mapk1 (127226948): mitogen-activated protein kinase 1 [K04371; EC 2.7.11.24]
Mapk3 (127228340): mitogen-activated protein kinase 3 isoform X1 [K04371; EC 2.7.11.24]
Gnao1 (127230018): guanine nucleotide-binding protein G(o) subunit alpha isoform X1 [K04534]
Gnb1 (127213531): guanine nucleotide-binding protein G(I)/G(S)/G(T) subunit beta-1 [K04536]
Gnb2 (127237177): guanine nucleotide-binding protein G(I)/G(S)/G(T) subunit beta-2 [K04537]
Gnb4 (127223334): guanine nucleotide-binding protein subunit beta-4 [K04538]
Gnb5 (127231981): guanine nucleotide-binding protein subunit beta-5 [K04539]
Gng3 (127228816): guanine nucleotide-binding protein G(I)/G(S)/G(O) subunit gamma-3 [K04540]
Gng4 (127229769): guanine nucleotide-binding protein G(I)/G(S)/G(O) subunit gamma-4 [K04541]
Gngt1 (127216480): guanine nucleotide-binding protein G(T) subunit gamma-T1 [K04548]
127237692: metabotropic glutamate receptor 1 [K04603]
127237766: LOW QUALITY PROTEIN: metabotropic glutamate receptor 1-like [K04603]
Grm5 (127227874): metabotropic glutamate receptor 5 isoform X1 [K04604]
Grm2 (127237215): metabotropic glutamate receptor 2 [K04605]
Grm3 (127214176): metabotropic glutamate receptor 3 [K04606]
Grm4 (127224236): metabotropic glutamate receptor 4 isoform X1 [K04607]
Grm6 (127219330): metabotropic glutamate receptor 6 [K04608]
Grm7 (127236172): LOW QUALITY PROTEIN: metabotropic glutamate receptor 7 [K04609]
Grm8 (127215369): metabotropic glutamate receptor 8 isoform X1 [K04610]
Gnai1 (127214410): guanine nucleotide-binding protein G(i) subunit alpha-1 [K04630]
Gnai3 (127216863): guanine nucleotide-binding protein G(i) subunit alpha-3 [K04630]
Gnai2 (127236958): guanine nucleotide-binding protein G(i) subunit alpha-2 [K04630]
Gnas (127222787): guanine nucleotide-binding protein G(s) subunit alpha isoforms XLas isoform X1 [K04632]
127222868: guanine nucleotide-binding protein G(s) subunit alpha [K04632]
127229038: guanine nucleotide-binding protein G(q) subunit alpha [K04634]
Cacna1c (127236163): voltage-dependent L-type calcium channel subunit alpha-1C isoform X1 [K04850]
Cacna1d (127236838): voltage-dependent L-type calcium channel subunit alpha-1D isoform X1 [K04851]
Itpr1 (127236214): inositol 1,4,5-trisphosphate receptor type 1 isoform X1 [K04958]
Itpr2 (127213143): inositol 1,4,5-trisphosphate receptor type 2 [K04959]
Itpr3 (127224232): inositol 1,4,5-trisphosphate receptor type 3 isoform X1 [K04960]
Trpc1 (127238403): transient receptor potential cation channel subfamily C member 1 [K04964]
Kcnj3 (127222509): G protein-activated inward rectifier potassium channel 1 [K04997]
Gria1 (127219258): glutamate receptor 1 [K05197]
Gria2 (127232868): glutamate receptor 2 isoform X1 [K05198]
Gria3 (127217657): glutamate receptor 3 isoform X1 [K05199]
Gria4 (127216913): glutamate receptor 4 isoform X1 [K05200]
Grik1 (127227495): glutamate receptor, ionotropic kainate 1 [K05201]
Grik2 (127237767): glutamate receptor, ionotropic kainate 2 [K05202]
Grik3 (127225345): glutamate receptor, ionotropic kainate 3 [K05203]
Grik4 (127231579): glutamate receptor, ionotropic kainate 4 [K05204]
Grik5 (127238556): glutamate receptor, ionotropic kainate 5 [K05205]
Grin1 (127222586): glutamate receptor ionotropic, NMDA 1 isoform X1 [K05208]
Grin2a (127219678): glutamate receptor ionotropic, NMDA 2A [K05209]
Grin2b (127212936): glutamate receptor ionotropic, NMDA 2B [K05210]
Grin2c (127219023): glutamate receptor ionotropic, NMDA 2C [K05211]
Grin2d (127213665): glutamate receptor ionotropic, NMDA 2D [K05212]
Grin3a (127224690): LOW QUALITY PROTEIN: glutamate receptor ionotropic, NMDA 3A [K05213]
127225856: glutamate receptor ionotropic, NMDA 3A [K05213]
Grin3b (127216648): glutamate receptor ionotropic, NMDA 3B [K05214]
Slc1a1 (127233303): excitatory amino acid transporter 3 [K05612]
Slc1a2 (127222173): solute carrier family 1 (glial high affinity glutamate transporter), member 2 [K05613]
Slc1a3 (127220630): solute carrier family 1 (glial high affinity glutamate transporter), member 3 [K05614]
Slc1a6 (127216681): solute carrier family 1 (high affinity glutamate/aspartate transporter), member 6 [K05617]
Slc1a7 (127225128): solute carrier family 1 (glutamate transporter), member 7 [K05618]
Plcb4 (127221390): 1-phosphatidylinositol 4,5-bisphosphate phosphodiesterase beta-4 isoform X1 [K05858; EC 3.1.4.11]
Plcb1 (127221392): 1-phosphatidylinositol 4,5-bisphosphate phosphodiesterase beta-1 isoform X1 [K05858; EC 3.1.4.11]
Plcb2 (127221647): 1-phosphatidylinositol 4,5-bisphosphate phosphodiesterase beta-2 [K05858; EC 3.1.4.11]
Plcb3 (127228774): 1-phosphatidylinositol 4,5-bisphosphate phosphodiesterase beta-3 [K05858; EC 3.1.4.11]
Ppp3r2 (127224691): calcineurin subunit B type 2 [K06268]
Ppp3r1 (127233971): calcineurin subunit B type 1 [K06268]
Gnb3 (127212957): guanine nucleotide-binding protein G(I)/G(S)/G(T) subunit beta-3 [K07825]
Adcy1 (127233912): adenylate cyclase type 1 [K08041; EC 4.6.1.1]
Adcy2 (127220711): adenylate cyclase type 2 isoform X1 [K08042; EC 4.6.1.1]
Adcy3 (127220046): adenylate cyclase type 3 [K08043; EC 4.6.1.1]
Adcy4 (127230359): adenylate cyclase type 4 [K08044; EC 4.6.1.1]
Adcy5 (127227112): adenylate cyclase type 5 [K08045; EC 4.6.1.1]
Adcy6 (127226028): adenylate cyclase type 6 isoform X1 [K08046; EC 4.6.1.1]
Adcy7 (127229980): adenylate cyclase type 7 isoform X1 [K08047; EC 4.6.1.1]
Adcy8 (127235293): adenylate cyclase type 8 isoform X1 [K08048; EC 4.6.1.1]
Adcy9 (127219617): adenylate cyclase type 9 isoform X1 [K08049; EC 4.6.1.1]
Dlg4 (127219009): discs large protein 4 [K11828]
Slc17a7 (127213716): vesicular glutamate transporter 1 [K12302]
Slc17a6 (127213833): vesicular glutamate transporter 2 [K12302]
Slc17a8 (127237877): vesicular glutamate transporter 3 [K12302]
Slc38a3 (127236904): solute carrier family 38 (sodium-coupled neutral amino acid transporter), member 3 [K13576]
Slc38a2 (127226002): sodium-coupled neutral amino acid symporter 2 isoform X1 [K14207]
Slc38a1 (127226000): solute carrier family 38 (sodium-coupled neutral amino acid transporter), member 1 [K14990]
Dlgap1 (127226780): discs, large-associated protein 1 [K15008]
Shank1 (127213664): SH3 and multiple ankyrin repeat domains protein [K15009]
Shank3 (127225964): SH3 and multiple ankyrin repeat domains protein [K15009]
Shank2 (127228592): SH3 and multiple ankyrin repeat domains protein [K15009]
Homer3 (127217187): homer [K15010]
Homer1 (127221072): homer [K15010]
Homer2 (127238177): homer [K15010]
Pla2g4f (127221598): cytosolic phospholipase A2 zeta [K16342; EC 3.1.1.4]
Pla2g4d (127221599): LOW QUALITY PROTEIN: cytosolic phospholipase A2 delta [K16342; EC 3.1.1.4]
Pla2g4e (127221600): cytosolic phospholipase A2 epsilon [K16342; EC 3.1.1.4]
Pla2g4b (127221603): cytosolic phospholipase A2 beta [K16342; EC 3.1.1.4]
Pla2g4a (127223392): cytosolic phospholipase A2 isoform X1 [K16342; EC 3.1.1.4]
Prkcb (127228289): protein kinase C beta type [K19662; EC 2.7.11.13]
Prkcg (127238613): protein kinase C gamma type [K19663; EC 2.7.11.13]
Lzts3 (127221436): leucine zipper putative tumor suppressor 3 [K26472]
Ncdn (127225366): neurochondrin [K27819]
